# Protein homeostasis > ubiquitin-proteasome system > membrane-associated protein degradation > lipid droplet-associated protein degradation (LDAD) > substrate-to-CDC48 bridging factor (PUX10)

Organism: Avicennia marina
Source: MapMan bin assignment (PLAZA 5.0)

Genes assigned to this bin (1):
- MSTRG.2012

Identifier: 19.2.4.4.1
Parent bin: Protein homeostasis > ubiquitin-proteasome system > membrane-associated protein degradation > lipid droplet-associated protein degradation (LDAD)
